Prodigiosin biosynthesis - Nocardia vulneris
KEGG pathway nvu00333
Organism: Nocardia vulneris (Prokaryotes > Bacteria > Actinomycetota > Nocardia)
Projected from a reference pathway through KEGG orthologs, so not all of it need apply to this organism.
Only part of this genome's gene assignments is listed here.
Class: Metabolism > Biosynthesis of other secondary metabolites

[Reactions]
Malonyl-CoA => Dodecanoyl-[acyl-carrier protein]. Malonyl-CoA + Acetyl-CoA <=> Dodecanoyl-[acyl-carrier protein] (R11671). Catalysed by 3-oxoacyl-[acyl-carrier protein] reductase: fabG (V7968_33880), V7968_37415.
